Organism: Metabacillus lacus. Proteins placed by automatic annotation (unreviewed entries).

Member: GTP 3',8-cyclase (EC 4.1.99.22). Genes: moaA (GJU40_07405, A0A7X2IYG5)
  GTP + AH2 + S-adenosyl-L-methionine = (8S)-3',8-cyclo-7,8-dihydroguanosine 5'-triphosphate + 5'-deoxyadenosine + L-methionine + A + H(+) [RHEA:49576]
Member: cyclic pyranopterin monophosphate synthase (EC 4.6.1.17). Genes: moaC (GJU40_11470, A0A7X2IZZ6)
  (8S)-3',8-cyclo-7,8-dihydroguanosine 5'-triphosphate = cyclic pyranopterin phosphate + diphosphate [RHEA:49580]
Other members. Genes: GJU40_06025 (A0A7X2IXN9)

Pathway: molybdopterin biosynthesis (cofactor biosynthesis) in Metabacillus lacus.
